DUMP biosynthesis in Streptomyces sviceus ATCC 29083

Class: Pyrimidine metabolism. Proteins placed by automatic annotation (unreviewed entries).

Sub-pathway: dUMP from dCTP
Step 1 of 1: dCTP deaminase (dUMP-forming) (EC 3.5.4.30). Genes: dcd (SSEG_09465, B5HY64)
  dCTP + 2 H2O = dUMP + NH4(+) + diphosphate [RHEA:19205]

Sub-pathway: dUMP from dCTP (dUTP route)
Step 2 of 2: dUTP diphosphatase (EC 3.6.1.23). Genes: dut (SSEG_09854, B5I2H5)
  dUTP + H2O = dUMP + diphosphate + H(+) [RHEA:10248]
